# Pentose phosphate pathway - Malurus melanocephalus (red-backed fairy wren)
KEGG pathway mmea00030
Organism: Malurus melanocephalus (red-backed fairy wren) (Eukaryotes > Animals > Birds > Passeriformes)
Genes are placed on KEGG's reference pathway by orthology. The organism may not use every step.
Class: Metabolism > Carbohydrate metabolism

Pentose phosphate pathway (Pentose phosphate cycle) (module M00004, complete in this genome)
(1) beta-D-Glucose 6-phosphate => D-Glucono-1,5-lactone 6-phosphate. beta-D-Glucose 6-phosphate + NADP+ <=> D-Glucono-1,5-lactone 6-phosphate + NADPH + H+ (R02736, EC 1.1.1.363, 1.1.1.49). Catalysed by glucose-6-phosphate 1-dehydrogenase: G6PD (130587451); hexose-6-phosphate dehydrogenase: H6PD (130579302). Alternatively: beta-D-Glucose 6-phosphate + NAD+ <=> D-Glucono-1,5-lactone 6-phosphate + NADH + H+ (R10907, EC 1.1.1.363). Catalysed by glucose-6-phosphate 1-dehydrogenase: G6PD.
(2) D-Glucono-1,5-lactone 6-phosphate => 6-Phospho-D-gluconate. D-Glucono-1,5-lactone 6-phosphate + H2O <=> 6-Phospho-D-gluconate (R02035, EC 3.1.1.31). Catalysed by 6-phosphogluconolactonase: PGLS (130587227); hexose-6-phosphate dehydrogenase: H6PD.
(3) 6-Phospho-D-gluconate => D-Ribulose 5-phosphate. 6-Phospho-D-gluconate + NADP+ <=> D-Ribulose 5-phosphate + CO2 + NADPH + H+ (R01528, EC 1.1.1.44). Catalysed by 6-phosphogluconate dehydrogenase: PGD (130579287). Alternatively: 6-Phospho-D-gluconate + NAD+ <=> D-Ribulose 5-phosphate + CO2 + NADH + H+ (R10221, EC 1.1.1.343). Catalysed by 6-phosphogluconate dehydrogenase: PGD.
(4) D-Ribulose 5-phosphate <=> D-Xylulose 5-phosphate (R01529, EC 5.1.3.1). Catalysed by ribulose-phosphate 3-epimerase: RPE (130588877).
(5) From the product of step 3: D-Ribulose 5-phosphate <=> D-Ribose 5-phosphate. D-Ribose 5-phosphate <=> D-Ribulose 5-phosphate (R01056, EC 5.3.1.6). Catalysed by ribose 5-phosphate isomerase A: RPIA (130589244).
(6) D-Ribose 5-phosphate + D-Xylulose 5-phosphate <=> Sedoheptulose 7-phosphate + D-Glyceraldehyde 3-phosphate. Sedoheptulose 7-phosphate + D-Glyceraldehyde 3-phosphate <=> D-Ribose 5-phosphate + D-Xylulose 5-phosphate (R01641, EC 2.2.1.1). Catalysed by transketolase: TKT (130581967).
(7) Sedoheptulose 7-phosphate + D-Glyceraldehyde 3-phosphate <=> D-Erythrose 4-phosphate + D-Fructose 6-phosphate (R08575, EC 2.2.1.2). Catalysed by transaldolase: TALDO1 (130583392).
(8) D-Erythrose 4-phosphate + D-Xylulose 5-phosphate <=> D-Fructose 6-phosphate + D-Glyceraldehyde 3-phosphate. D-Fructose 6-phosphate + D-Glyceraldehyde 3-phosphate <=> D-Erythrose 4-phosphate + D-Xylulose 5-phosphate (R01067, EC 2.2.1.1). Catalysed by transketolase: TKT.
(9) D-Fructose 6-phosphate <=> alpha-D-Glucose 6-phosphate. alpha-D-Glucose 6-phosphate <=> D-Fructose 6-phosphate (R13199, EC 5.3.1.9). Catalysed by glucose-6-phosphate isomerase: GPI (130578304).
(10) alpha-D-Glucose 6-phosphate <=> beta-D-Glucose 6-phosphate (R02739, EC 5.3.1.9). Catalysed by glucose-6-phosphate isomerase: GPI.

Further reactions
* D-Fructose 6-phosphate => D-Fructose 1,6-bisphosphate. ATP + D-Fructose 6-phosphate <=> ADP + D-Fructose 1,6-bisphosphate (R00756, EC 2.7.1.11). Catalysed by 6-phosphofructokinase 1: PFKM (130586593), PFKP (130576459), PFKL (130583127).
* D-Fructose 1,6-bisphosphate <=> D-Glyceraldehyde 3-phosphate. D-Fructose 1,6-bisphosphate <=> Glycerone phosphate + D-Glyceraldehyde 3-phosphate (R01068, EC 4.1.2.13). Catalysed by fructose-bisphosphate aldolase, class I: ALDOC (130576991), ALDOB (130583637).
* D-Ribose 5-phosphate <=> 5-Phospho-alpha-D-ribose 1-diphosphate. ATP + D-Ribose 5-phosphate <=> AMP + 5-Phospho-alpha-D-ribose 1-diphosphate (R01049, EC 2.7.6.1). Catalysed by ribose-phosphate pyrophosphokinase: PRPS2 (130588649), PRPS1 (130577305).
* D-Fructose 1,6-bisphosphate => D-Fructose 6-phosphate. D-Fructose 1,6-bisphosphate + H2O <=> D-Fructose 6-phosphate + Orthophosphate (R00762, EC 3.1.3.11). Catalysed by fructose-1,6-bisphosphatase I: FBP1 (130575824), 130575825.
* alpha-D-Glucose 6-phosphate <=> beta-D-Fructose 6-phosphate (R02740, EC 5.3.1.9). Catalysed by glucose-6-phosphate isomerase: GPI.
* D-Gluconic acid => 6-Phospho-D-gluconate. ATP + D-Gluconic acid <=> ADP + 6-Phospho-D-gluconate (R01737, EC 2.7.1.12). Catalysed by gluconokinase: IDNK (130575841).
* D-Glycerate => 2-Phospho-D-glycerate. D-Glycerate + ATP <=> 2-Phospho-D-glycerate + ADP (R08572, EC 2.7.1.165). Catalysed by glycerate 2-kinase: GLYCTK (130578600).
* D-Glucono-1,5-lactone => D-Gluconic acid. D-Glucono-1,5-lactone + H2O <=> D-Gluconic acid (R01519, EC 3.1.1.17). Catalysed by gluconolactonase: 130574733, 130574734.
* D-Ribose <=> D-Ribose 5-phosphate. ATP + D-Ribose <=> ADP + D-Ribose 5-phosphate (R01051, EC 2.7.1.15). Catalysed by ribokinase: RBKS (130576479).
* alpha-D-Ribose 1-phosphate <=> D-Ribose 5-phosphate (R01057, EC 5.4.2.2, 5.4.2.7). Catalysed by phosphoglucomutase: PGM1 (130576033); phosphoglucomutase / phosphopentomutase: PGM2 (130576767).
* Sedoheptulose => Sedoheptulose 7-phosphate. ATP + Sedoheptulose <=> ADP + Sedoheptulose 7-phosphate (R01844, EC 2.7.1.14). Catalysed by sedoheptulokinase: SHPK (130576941).
* 2-Deoxy-D-ribose 1-phosphate <=> 2-Deoxy-D-ribose 5-phosphate (R02749, EC 5.4.2.7). Catalysed by phosphoglucomutase / phosphopentomutase: PGM2.
* 2-Deoxy-D-ribose 5-phosphate <=> D-Glyceraldehyde 3-phosphate. 2-Deoxy-D-ribose 5-phosphate <=> D-Glyceraldehyde 3-phosphate + Acetaldehyde (R01066, EC 4.1.2.4). Catalysed by deoxyribose-phosphate aldolase: DERA (130588959).
* Deoxyribose <=> 2-Deoxy-D-ribose 5-phosphate. 2-Deoxy-D-ribose 5-phosphate + ADP <=> Deoxyribose + ATP (R02750, EC 2.7.1.15). Catalysed by ribokinase: RBKS.

Modules complete in this genome
* Pentose phosphate pathway (Pentose phosphate cycle) (M00004)
* PRPP biosynthesis, ribose-5P => PRPP (M00005)
* Pentose phosphate pathway, oxidative phase, glucose-6P => ribulose-5P (M00006)
* Pentose phosphate pathway, non-oxidative phase, fructose-6P => ribose-5P (M00007)
